Organism: Cardamine hirsuta
Source: MapMan bin assignment (PLAZA 5.0)

Genes assigned to this bin (4):
CARHR194590 CARHR236570 CARHR078440 CARHR217070

MapMan bin: Cell wall organisation > cutin and suberin > cutin polyester biosynthesis > cutin synthase (CD)
Identifier: 21.9.5.2
Parent bin: Cell wall organisation > cutin and suberin > cutin polyester biosynthesis
